Peptidoglycan biosynthesis in Gardnerella sp. DNF01162
Subsystem of 1973155.3 (emmamglass/bacterialvaginosis_interactions), a genome-scale metabolic model of Gardnerella sp. DNF01162. It holds 8 reactions and 6 genes.
The model file names no subsystems; reactions are grouped by the subsystem or pathway that their identifiers have in BiGG, VMH, KEGG or MetaCyc, so a group may be only a fragment of its pathway.
The model names genes by KEGG entries, such as slu:KE3_1649. These are probably homologs, not this organism's own genes.

1. Undecaprenyl-diphosphate phosphohydrolase (rxn03901_c), EC 3.6.1.27
   Bactoprenyl diphosphate + H2O → Phosphate + 2 H+ + Undecaprenylphosphate  (cytosol)
   Genes: slu:KE3_1649

2. Udpmurac(Oyl-L-Ala-D-Gamma-Glu-L-Lys-D-Ala-D-Ala):Undecaprenyl-Phosphate Phospho-N-Acetylmuramoyl-Pentapeptide-Transferase (rxn03903_c), EC 2.7.8.13
   UDPMurAc(oyl-L-Ala-D-gamma-Glu-L-Lys-D-Ala-D-Ala) + Undecaprenylphosphate ⇌ MurAc(oyl-L-Ala-D-gamma-Glu-L-Lys-D-Ala-D-Ala)-diphospho- undecaprenol + UMP  (cytosol)
   Genes: gva:HMPREF0424_1104

3. Udp-N-Acetylmuramoyl-L-Alanyl-Gamma-D-Glutamyl-Meso-2,6-Diaminopimeloyl-D-Alanyl-D-Alanine:Undecaprenyl-Phosphate Phospho-N-Acetylmuramoyl-Pentapeptide-Transferase (rxn03904_c), EC 2.7.8.13
   Undecaprenylphosphate + UDP-N-acetylmuramoyl-L-alanyl-D-glutamyl-6-carboxy-L-lysyl-D-alanyl- D-alanine ⇌ UMP + Undecaprenyl-diphospho-N-acetylmuramoyl-L-alanyl-D-glutamyl-meso-2-6-diaminopimeloyl-D-alanyl-D-alanine  (cytosol)
   Genes: gva:HMPREF0424_1104

4. Udp-N-Acetyl-D-Glucosamine:Undecaprenyl-Diphospho-N-Acetylmuramoyl-L-Alanyl-Gamma-D-Glutamyl-Meso-2,6-Diaminopimeloyl-D-Alanyl-D-Alanine 4-Beta-N-Acetylglucosaminlytransferase (rxn03408_c), EC 2.4.1.227
   Undecaprenyl-diphospho-N-acetylmuramoyl-L-alanyl-D-glutamyl-meso-2-6-diaminopimeloyl-D-alanyl-D-alanine + UDP-N-acetylglucosamine ⇌ Undecaprenyl-diphospho-N-acetylmuramoyl--N-acetylglucosamine-L-ala-D-glu-meso-2-6-diaminopimeloyl-D-ala-D-ala + UDP  (cytosol)
   Genes: gva:HMPREF0424_1101 or lxy:O159_16300

5. Udp-N-Acetyl-D-Glucosamine:N-Acetyl-Alpha-D-Muramyl(Oyl-L-Ala-Gamma-D-Glu-L-Lys-D-Ala-D-Ala)-Diphosphoundecaprenol 4-Beta-N-Acetylglucosaminlytransferase (rxn03933_c), EC 2.4.1.227
   MurAc(oyl-L-Ala-D-gamma-Glu-L-Lys-D-Ala-D-Ala)-diphospho- undecaprenol + UDP-N-acetylglucosamine ⇌ Undecaprenyl-diphospho-N-acetylmuramoyl-(N-acetylglucosamine)-L-alanyl-gamma-D-glutamyl-L-lysyl-D-alanyl-D-alanine + UDP  (cytosol)
   Genes: gva:HMPREF0424_1101 or lxy:O159_16300

6. Udp-N-Acetylmuramoyl-L-Alanyl-D-Glutamyl-L-Lysine:Alanyl-D-Alanine Ligase (Adp-Forming) (rxn03140_c), EC 6.3.2.10
   UDP-N-acetylmuramoyl-L-alanyl-D-glutamyl-L-lysine + ATP + Ala-Ala ⇌ UDP-N-acetylmuramoyl-L-alanyl-D-glutamyl-L-lysyl-D-alanyl-D-alanine + ADP + Phosphate + H+  (cytosol)
   Genes: gva:HMPREF0424_1105 or slac:SKTS_14590

7. UDP-N-acetylmuramoyl-L-alanyl-D-glutamate:L-lysine ligase (rxn02010_c), EC 6.3.2.7
   ATP + L-Lysine + UDP-N-acetylmuramoyl-L-alanyl-D-glutamate → UDP-N-acetylmuramoyl-L-alanyl-gamma-D-glutamyl-L-lysine + ADP + Phosphate + H+  (cytosol)

8. UDP-N-acetylmuramoyl-L-alanyl-D-glutamyl-L-lysine:alanyl-D-alanine (rxn03141_c), EC 6.3.2.10
   UDP-N-acetylmuramoyl-L-alanyl-gamma-D-glutamyl-L-lysine + ATP + Ala-Ala → UDPMurAc(oyl-L-Ala-D-gamma-Glu-L-Lys-D-Ala-D-Ala) + ADP + Phosphate + H+  (cytosol)